A KEGG organism pathway
Organism: Dipodomys spectabilis (banner-tailed kangaroo rat) (Eukaryotes > Animals > Mammals > Rodents)
Projected from a reference pathway through KEGG orthologs, so not all of it need apply to this organism.

## Interactions and regulation (reference wiring, genes placed by orthology)
* The complex of Atrip + Atr phosphorylates Fancm, Fanca, Fancg and Fanci.
* Fancm binds Faap24 and Cenpx/122121457 [APITD1].
* Faap24 binds Telo2.
* Telo2 activates Atr.
* Atr phosphorylates Brca1.
* The complex of Usp1 + Wdr48 inhibits Fancl.
* The complex of Fancm + Fancg + Fancl + Faap100 + Fanca + Fancb/122099135 [FANCB] + Ube2t + Cenpx/122121457 [APITD1] + Fancc + Faap24 + Hes1 + Fance + Fancf ubiquitinates Fanci and Fancd2.
* Fancd2 activates Brca2 and Fan1.
* Brca2 activates Rad51.
* Fan1 activates the complex of Mlh1 + Pms2.
* The complex of Blm + Rmi1 + Rmi2 + Top3b/Top3a binds Fancm and Rpa1 group (Rpa1, Rpa2, Rpa3, 122122502 [RFA2], 122112629 [RPA4]).
* Brip1 binds the complex of Palb2 + Brca2.
* Brip1 activates the complex of Mlh1 + Pms2.
* The complex of Palb2 + Brca2 activates Rad51c.

## Genes
* Rev3l (122115446): DNA polymerase zeta catalytic subunit isoform X1 [K02350; EC 2.7.7.7]
* Top3b (122095895): DNA topoisomerase 3-beta-1 [K03165; EC 5.6.2.1]
* Top3a (122103225): DNA topoisomerase 3-alpha [K03165; EC 5.6.2.1]
* Polh (122101620): DNA polymerase eta isoform X1 [K03509; EC 2.7.7.7]
* Poli (122104328): DNA polymerase iota isoform X1 [K03510; EC 2.7.7.7]
* 122111779: DNA polymerase iota-like [K03510; EC 2.7.7.7]
* Polk (122117376): DNA polymerase kappa [K03511; EC 2.7.7.7]
* Rev1 (122121240): DNA repair protein REV1 isoform X1 [K03515; EC 2.7.7.-]
* Rad51 (122114504): DNA repair protein RAD51 homolog 1 [K04482]
* Hes1 (122097551): transcription factor HES-1 [K06054]
* Atr (122095263): serine/threonine-protein kinase ATR [K06640; EC 2.7.11.1]
* Rpa1 (122103277): replication protein A 70 kDa DNA-binding subunit [K07466]
* Mlh1 (122096100): DNA mismatch repair protein Mlh1 isoform X1 [K08734]
* Brca2 (122112751): breast cancer type 2 susceptibility protein [K08775]
* Mus81 (122105343): crossover junction endonuclease MUS81 [K08991; EC 3.1.22.-]
* Slx4 (122123717): structure-specific endonuclease subunit SLX4 [K10484]
* Brca1 (122103440): breast cancer type 1 susceptibility protein isoform X1 [K10605; EC 2.3.2.27]
* Fancl (122117449): E3 ubiquitin-protein ligase FANCL [K10606; EC 2.3.2.27]
* Rpa2 (122115310): replication protein A 32 kDa subunit [K10739]
* 122122502: replication protein A 32 kDa subunit-like [K10739]
* Rpa3 (122121836): replication protein A 14 kDa subunit [K10740]
* 122112629: replication protein A 30 kDa subunit-like [K10741]
* Ercc4 (122123881): DNA repair endonuclease XPF [K10848; EC 3.1.-.-]
* Ercc1 (122125896): DNA excision repair protein ERCC-1 [K10849]
* Pms2 (122113864): mismatch repair endonuclease PMS2 isoform X1 [K10858]
* Rad51c (122118666): DNA repair protein RAD51 homolog 3 isoform X1 [K10870]
* Eme1 (122101083): crossover junction endonuclease EME1 [K10882; EC 3.1.22.-]
* Eme2 (122123768): probable crossover junction endonuclease EME2 isoform X1 [K10883]
* Fanca (122127918): Fanconi anemia group A protein [K10888]
* 122099135: LOW QUALITY PROTEIN: Fanconi anemia group B protein-like [K10889]
* Fancb (122108524): LOW QUALITY PROTEIN: Fanconi anemia group B protein [K10889]
* Fancc (122113893): Fanconi anemia group C protein [K10890]
* Fancd2 (122108163): Fanconi anemia group D2 protein isoform X1 [K10891]
* Fance (122111509): Fanconi anemia group E protein [K10892]
* Fancf (122117809): Fanconi anemia group F protein [K10893]
* Fancg (122123648): Fanconi anemia group G protein isoform X1 [K10894]
* Fanci (122123951): Fanconi anemia group I protein [K10895]
* Fancm (122106552): Fanconi anemia group M protein isoform X1 [K10896]
* Palb2 (122116154): partner and localizer of BRCA2 isoform X1 [K10897]
* Faap24 (122097543): Fanconi anemia core complex-associated protein 24 isoform X1 [K10898]
* Blm (122100021): Bloom syndrome protein isoform X1 [K10901; EC 5.6.2.4]
* Atrip (122095724): ATR-interacting protein isoform X1 [K10905]
* Rmi1 (122122113): recQ-mediated genome instability protein 1 [K10990]
* Faap100 (122099366): Fanconi anemia core complex-associated protein 100 [K10993]
* Telo2 (122123739): telomere length regulation protein TEL2 homolog [K11137]
* 122121457: centromere protein S-like [K11511]
* Usp1 (122106175): ubiquitin carboxyl-terminal hydrolase 1 [K11832; EC 3.4.19.12]
* Ube2t (122109470): ubiquitin-conjugating enzyme E2 T isoform X1 [K13960; EC 2.3.2.23]
* Slx1a (122096224): structure-specific endonuclease subunit SLX1 isoform X1 [K15078; EC 3.6.1.-]
* Cenpx (122099405): centromere protein X isoform X1 [K15360]
* Wdr48 (122102173): WD repeat-containing protein 48 isoform X1 [K15361]
* Brip1 (122120373): Fanconi anemia group J protein [K15362; EC 5.6.2.3]
* Fan1 (122124006): fanconi-associated nuclease 1 [K15363; EC 3.1.21.-, 3.1.4.1]
* Rmi2 (122123713): recQ-mediated genome instability protein 2 [K15365]
* Poln (122100668): DNA polymerase nu isoform X1 [K16618; EC 2.7.7.7]

Name of this pathway: Fanconi anemia pathway - Dipodomys spectabilis (banner-tailed kangaroo rat)
KEGG pathway dsp03460
Class: Genetic Information Processing > Replication and repair
